Organism: Mus musculus (translated from human by orthology)

Regulation collected from pathway and interaction resources:
- Pim2 acts on [this gene product] [HPRD, PhosphoPoint, SPIKE; PMID 16169070, 16713569]
- Foxp3 (Forkhead box protein P3) regulates transcription of [this gene product] [HTRIdb; PMID 20554955]
- Binding partners, no direction known: Eif2b3 [HPRD, SPIKE; PMID 16169070]; Pfn2 [HPRD, SPIKE; PMID 16169070]

Target: Ndufb8
Identifier: Q9D6J5
Protein name: NADH dehydrogenase [ubiquinone] 1 beta subcomplex subunit 8, mitochondrial